Toluene degradation - Methylovorus glucosotrophus
KEGG pathway mei00623
Organism: Methylovorus glucosotrophus (Prokaryotes > Bacteria > Betaproteobacteria > Methylovorus)
Derived from the reference map by orthology, which does not show that the pathway is active here.
Class: Metabolism > Xenobiotics biodegradation and metabolism

Reactions:
* 3-Chloro-2-methyldienelactone => 3-Chloro-2-methylmaleylacetate. 3-Chloro-2-methyldienelactone + H2O <=> 3-Chloro-2-methylmaleylacetate (R09220, EC 3.1.1.45). Catalysed by carboxymethylenebutenolidase: Msip34_2756.
* 2-Chloro-5-methyl-cis-dienelactone => 2-Chloro-5-methylmaleylacetate. 2-Chloro-5-methyl-cis-dienelactone + H2O <=> 2-Chloro-5-methylmaleylacetate (R09222, EC 3.1.1.45). Catalysed by carboxymethylenebutenolidase: Msip34_2756.
